Pathway: D-Amino acid metabolism - Acinetobacter schindleri
KEGG pathway asj00470
Organism: Acinetobacter schindleri (Prokaryotes > Bacteria > other Gammaproteobacteria > Acinetobacter)
Derived from the reference map by orthology, which does not show that the pathway is active here.
Only part of this genome's gene assignments is listed here.
Class: Metabolism > Metabolism of other amino acids

Reactions
* L-Alanine <=> D-Alanine (R00401, EC 5.1.1.1). Catalysed by alanine racemase: dadX (AsACE_CH00662), alr (AsACE_CH01660).
* D-Alanine => D-Alanyl-D-alanine. ATP + 2 D-Alanine <=> ADP + Orthophosphate + D-Alanyl-D-alanine (R01150, EC 6.3.2.4). Catalysed by D-alanine-D-alanine ligase: ddl (AsACE_CH00132).
* D-Glutamine => D-Glutamate. D-Glutamine + H2O <=> D-Glutamate + Ammonia (R01579, EC 3.5.1.2). Catalysed by glutaminase: glsA (AsACE_CH00778).
* D-Glutamate => UDP-N-acetylmuramoyl-L-alanyl-D-glutamate. ATP + UDP-N-acetylmuramoyl-L-alanine + D-Glutamate <=> ADP + Orthophosphate + UDP-N-acetylmuramoyl-L-alanyl-D-glutamate (R02783, EC 6.3.2.9). Catalysed by UDP-N-acetylmuramoylalanine--D-glutamate ligase: murD (AsACE_CH02665).
* L-Glutamate <=> D-Glutamate (R00260, EC 5.1.1.3). Catalysed by glutamate racemase: murI (AsACE_CH00312).
* D-Phenylalanine => Phenylpyruvate. D-Phenylalanine + H2O + Quinone <=> Phenylpyruvate + Ammonia + Hydroquinone (R01374, EC 1.4.5.1). Catalysed by D-amino-acid dehydrogenase: dadA-1 (AsACE_CH00661), dadA-2 (AsACE_CH01542).
* LL-2,6-Diaminoheptanedioate <=> meso-2,6-Diaminoheptanedioate (R02735, EC 5.1.1.7). Catalysed by diaminopimelate epimerase: dapF (AsACE_CH01986).
* meso-2,6-Diaminoheptanedioate => L-Lysine. meso-2,6-Diaminoheptanedioate <=> L-Lysine + CO2 (R00451, EC 4.1.1.20). Catalysed by diaminopimelate decarboxylase: lysA (AsACE_CH01987).
